Photosynthesis > photophosphorylation > photosystem I > assembly and maintenance > assembly factor (PSA3)
Lotus japonicus, MapMan bin assignment (MapMan store resource 543)

Identifier: 1.1.4.3.8
Parent bin: Photosynthesis > photophosphorylation > photosystem I > assembly and maintenance

Genes assigned to this bin (1):
- lotjagi2g1v0247300
